Organism: Stentor coeruleus. Proteins placed by automatic annotation (unreviewed entries).

Other members. Genes: SteCoe_38577 (A0A1R2AL86), SteCoe_37567 (A0A1R2AN13), SteCoe_36531 (A0A1R2AQ09), SteCoe_36353 (A0A1R2AQB9), SteCoe_33424 (A0A1R2AWT5), SteCoe_32891 (A0A1R2AXZ0), SteCoe_32590 (A0A1R2AYQ0), SteCoe_32023 (A0A1R2B000), SteCoe_31705 (A0A1R2B0M8), SteCoe_31158 (A0A1R2B213), SteCoe_30842 (A0A1R2B2P2), SteCoe_30536 (A0A1R2B3H0), SteCoe_30260 (A0A1R2B3Z4), SteCoe_29718 (A0A1R2B5L0), SteCoe_27709 (A0A1R2BA02), SteCoe_27107 (A0A1R2BBB2), SteCoe_25938 (A0A1R2BE81), SteCoe_26018 (A0A1R2BE85), SteCoe_25273 (A0A1R2BFZ5), SteCoe_24075 (A0A1R2BIC3), SteCoe_23680 (A0A1R2BJC2), SteCoe_23676 (A0A1R2BJD8), SteCoe_21222 (A0A1R2BPV6), SteCoe_19844 (A0A1R2BTD5), SteCoe_19107 (A0A1R2BVA5), SteCoe_18304 (A0A1R2BWR1), SteCoe_18172 (A0A1R2BXG1), SteCoe_17907 (A0A1R2BY85), SteCoe_16039 (A0A1R2C272), SteCoe_14371 (A0A1R2C3Y2), SteCoe_14555 (A0A1R2C5T1), SteCoe_14271 (A0A1R2C6I0), SteCoe_13050 (A0A1R2C9D2), SteCoe_12808 (A0A1R2C9Y7), SteCoe_7419 (A0A1R2CMH8), SteCoe_6441 (A0A1R2CQ35), SteCoe_6026 (A0A1R2CR26), SteCoe_5988 (A0A1R2CR57), SteCoe_5707 (A0A1R2CRS2), SteCoe_5647 (A0A1R2CRW2), SteCoe_4703 (A0A1R2CU61), SteCoe_3788 (A0A1R2CW32), SteCoe_3493 (A0A1R2CWY3), SteCoe_2372 (A0A1R2CZM9)

Pathway: protein ubiquitination (protein modification) in Stentor coeruleus.
